Carbapenem biosynthesis - Flavobacterium panici
KEGG pathway fpb00332
Organism: Flavobacterium panici (Prokaryotes > Bacteria > Bacteroidota > Flavobacterium)
Derived from the reference map by orthology, which does not show that the pathway is active here.
Class: Metabolism > Biosynthesis of other secondary metabolites

Carbapenems are broad-spectrum beta-lactam antibiotics, which are often considered as the antibiotics of last resort. A naturally occurring carbapenem, thienamycin, was first discovered in Streptomyces cattleya. This diagram shows how a simple carbapenem, carbapenem-3-carboxylate, is synthesized from malonyl-CoA and pyrroline-5-carboxylate. For structurally complex carbapenems, such as thienamycin, olivanic acid, epi-thienamycin and carbapenems of the OA-6129 group, uncertainty remains about the mechanism and timing for the inversion of the C-5 carbapenam bridgehead, the desaturation of the C-2/C-3 bond and the attachment of the C-2 and C-6 side chains.

Reactions:
- L-Glutamate => L-Glutamyl 5-phosphate. ATP + L-Glutamate <=> ADP + L-Glutamyl 5-phosphate (R00239, EC 2.7.2.11). Catalysed by glutamate 5-kinase: proB (NLJ00_15795).
- L-Glutamyl 5-phosphate => L-Glutamate 5-semialdehyde. L-Glutamate 5-semialdehyde + Orthophosphate + NADP+ <=> L-Glutamyl 5-phosphate + NADPH + H+ (R03313, EC 1.2.1.41). Catalysed by glutamate-5-semialdehyde dehydrogenase: NLJ00_15790.
